MapMan bin: Photosynthesis > photophosphorylation > photosystem II > assembly > assembly factor (PsbN)
Species: Gossypium hirsutum
Database: MapMan bin assignment (PLAZA 5.0)
Identifier: 1.1.1.3.21
Parent bin: Photosynthesis > photophosphorylation > photosystem II > assembly

Genes assigned to this bin (9):
Gohir.A12G178625 Gohir.A06G115402 Gohir.A12G178660 Gohir.A05G326908 Gohir.A09G043766 Gohir.A01G140181 Gohir.1Z078701 Gohir.D09G048400 Gohir.D11G238201
